Vitamin B2 metabolism in Lachnospiraceae nov ERR2221369
Subsystem of AGORA2 Lachnospiraceae nov ERR2221369, a genome-scale metabolic model of Lachnospiraceae nov ERR2221369, version 2.01. It holds 4 reactions and 7 genes.
Reactions are grouped by the subsystem they have in other AGORA2 strains.

1. GTP diphosphokinase, EC 2.7.6.5
   ATP + GTP → AMP + Guanosine 3-diphosphate 5-triphosphate + H+  (cytoplasm)
   Genes: ERR2221369.contigs.RAST.CDS.916 or ERR2221369.contigs.RAST.CDS.2730 or ERR2221369.contigs.RAST.CDS.1436 or ERR2221369.contigs.RAST.CDS.1957 or ERR2221369.contigs.RAST.CDS.2164

2. 5-Nucleotidase (dTMP), EC 3.1.3.35, 3.1.3.5, 3.1.3.89
   H2O + NMN → phosphate + N-Ribosylnicotinamide  (cytoplasm)
   Genes: ERR2221369.contigs.RAST.CDS.1093

3. Riboflavin Kinase, EC 2.7.1.26
   ATP + Riboflavin → ADP + FMN + H+  (cytoplasm)
   Genes: ERR2221369.contigs.RAST.CDS.672 and ERR2221369.contigs.RAST.CDS.672

4. FMN Adenylyltransferase, EC 2.7.7.2
   ATP + FMN + H+ → FAD + Diphosphate  (cytoplasm)
   Genes: ERR2221369.contigs.RAST.CDS.672 and ERR2221369.contigs.RAST.CDS.672